Gluconeogenesis in Marinobacterium halophilum

Class: Carbohydrate biosynthesis. Proteins placed by automatic annotation (unreviewed entries).

Member: pyruvate, water dikinase (EC 2.7.9.2). Genes: CLV44_106143 (A0A2P8EZR6)
  pyruvate + ATP + H2O = phosphoenolpyruvate + AMP + phosphate + 2 H(+) [RHEA:11364]
Member: glucose-6-phosphate isomerase (EC 5.3.1.9). Genes: pgi (CLV44_115110, A0A2P8ETZ6)
  alpha-D-glucose 6-phosphate = beta-D-fructose 6-phosphate [RHEA:11816]
Member: triose-phosphate isomerase (EC 5.3.1.1). Genes: tpiA (CLV44_12640, A0A2P8EM37)
  D-glyceraldehyde 3-phosphate = dihydroxyacetone phosphate [RHEA:18585]
Member: phosphoenolpyruvate carboxykinase (ATP) (EC 4.1.1.49). Genes: pckA (CLV44_108121, A0A2P8EY48)
  oxaloacetate + ATP = phosphoenolpyruvate + ADP + CO2 [RHEA:18617]
